L-phenylalanine biosynthesis in Phreatobacter oligotrophus

Class: Amino-acid biosynthesis. Proteins placed by automatic annotation (unreviewed entries).

Sub-pathway: phenylpyruvate from prephenate
Step 1 of 1: prephenate dehydratase (EC 4.2.1.51). Genes: C8P69_103103 (A0A2T4ZE48)
  prephenate + H(+) = 3-phenylpyruvate + CO2 + H2O [RHEA:21648]
